Organism: Legionella pneumophila subsp. pneumophila str. Philadelphia 1. Proteins placed by automatic annotation (unreviewed entries).

Other members. Genes: lpg2204 (Q5ZTF8), lpg2203 (Q5ZTF9), lpg0789 (Q5ZXE2)

Pathway: alginate biosynthesis (glycan biosynthesis) in Legionella pneumophila subsp. pneumophila str. Philadelphia 1.
